# thyroid dyshormonogenesis 2A

Organism: Mus musculus
Source: Rat Genome Database disease ontology annotations
Evidence codes: ISO sequence orthology

A familial thyroid dyshormonogenesis that has material basis in homozygous or compound heterozygous mutation in TPO on chromosome 2p25.3.

Genes annotated directly (1):
- Tpo (thyroid peroxidase): ISO from CTD; ISO from OMIM; ISO from ClinVar PMID:16684826

Identifier: DOID:0112186
Synonyms: congenital hypothyroidism due to dyshormonogenesis 2A; deficiency of iodide peroxidase; genetic defect in thyroid hormonogenesis 2A; iodide peroxidase deficiency; TDH2A; thyroid peroxidase deficiency
Parent terms: is a autosomal recessive disease; is a familial thyroid dyshormonogenesis
